D-ribose degradation in Spathaspora passalidarum NRRL Y-27907

Class: Carbohydrate metabolism. Proteins placed by automatic annotation (unreviewed entries).

Sub-pathway: D-ribose 5-phosphate from beta-D-ribopyranose
Step 2 of 2: ribokinase (EC 2.7.1.15). Genes: RBK1 (SPAPADRAFT_61611, G3ANL8)
  D-ribose + ATP = D-ribose 5-phosphate + ADP + H(+) [RHEA:13697]
